Triacylglycerol biosynthesis in Kockovaella imperatae

Class: Glycerolipid metabolism. Proteins placed by automatic annotation (unreviewed entries).

Member: diacylglycerol O-acyltransferase (EC 2.3.1.20). Genes: BD324DRAFT_587988 (A0A1Y1UM66)
  an acyl-CoA + a 1,2-diacyl-sn-glycerol = a triacyl-sn-glycerol + CoA [RHEA:10868]
